Organism: Camptotheca acuminata
Source: CacuminataCyc enzyme list, placed on PMN pathways by enzyme name (computationally predicted pathway/genome database)

Reaction steps:
1. glycerone phosphate + oleoyl-CoA => 1-oleoyl-2-lyso-glycerone phosphate + coenzyme A (EC 2.3.1.42)
   no enzyme is linked to this step in the database
2. 1-oleoyl-2-lyso-glycerone phosphate + NADPH + H+ => 1-oleoyl-sn-glycerol 3-phosphate + NADP+ (EC 1.1.1.101)
   enzyme: 1-acyl dihydroxyacetone phosphate reductase, encoded by CACGENE21380, CACGENE05917
   follows step 4
3. 1-oleoyl-sn-glycerol 3-phosphate + oleoyl-CoA => bisoleoyl phosphatidate + coenzyme A (EC 2.3.1.51)
   no enzyme is linked to this step in the database
   follows step 4
4. sn-glycerol 3-phosphate + oleoyl-CoA => 1-oleoyl-sn-glycerol 3-phosphate + coenzyme A (EC 2.3.1.15)
   no enzyme is linked to this step in the database
   follows step 5
5. glycerone phosphate + NADH + H+ => sn-glycerol 3-phosphate + NAD+ (EC 1.1.1.8)
   enzyme: Glycerol-3-phosphate dehydrogenase, encoded by CACGENE26427, CACGENE06284
   enzyme: glycerol 3-phosphate dehydrogenase, encoded by CACGENE15664, CACGENE00039, CACGENE19811, CACGENE19812, CACGENE21044

Genes (9): CACGENE21380, CACGENE05917, CACGENE26427, CACGENE15664, CACGENE00039, CACGENE19811, CACGENE19812, CACGENE21044, CACGENE06284

This is the pathway phosphatidate biosynthesis (yeast)

Identifier: PWY-7411
Pathway class: Phospholipid Biosynthesis
Linked pathways: glycerone phosphate -> glycolysis; bisoleoyl phosphatidate -> phospholipid remodeling (phosphatidate) -> diacylglycerol and triacylglycerol biosynthesis -> CDP-diacylglycerol biosynthesis I
Evidence in the reference record: experimental
References: PMID 22910056, 21275641, 9370313, 10617610, 11544256, 1499720, 19150427, 2542283, 9401016, 10049376, 20332534, 16135509, 16267052, 20016004, 8408076, 1767529, 22090344

Summary (from the reference record of this pathway):
Phosphatidate (PA) is a central metabolite for the biosynthesis of triacylglycerols and major phospholipids such as phosphatidylcholine (PC), phosphatidylethanolamine (PE), phosphatidylserine (PS) and phosphatidylinositol (PI), the latter being synthesized through the metabolization of PA via the CDP-diacylglycerol pathway (see CDP-diacylglycerol biosynthesis I) [PMID 20332534]. Phosphatidate is known to be synthesized in yeast [PMID 10049376, 9401016] and mammals [PMID 9370313] by two pathways, one pathway takes the route via sn-glycerol 3-phosphate (G3P) (see phosphatidate biosynthesis II (the glycerol-3-phosphate pathway)) and the other pathway produces phosphatidate through glycerone phosphate (DHAP) (see phosphatidate biosynthesis I (the dihydroxyacetone pathway)). 

The impact of phosphatidate on the regulation of phospholipid biosynthesis has been under investigation for some time. It could be demonstrated that the transcriptional regulation of gene expression in Saccharomyces cerevisiae is subject to the content of phosphatidate in the cell which controls the biochemistry of enzymes active in the synthesis of phospholipids [PMID 21275641]. The formation of diacylglycerol (DAG), a precursor for triacylglycerol (TAG) and phospholipid biosynthesis, is catalyzed both by the triacylglycerol lipase TGL4 [PMID 16135509] and phosphatidate phosphatase PAH1 [PMID 2542283], the former catalyzing the degradation of TAG and the latter forming DAG by dephosphorylation of phosphatidate (PA). Both enzymes are regulated in their activity through a cyclin-dependent kinase (CDK1/CDC28) which phosphorylates both enzymes resulting in the activation of TGL4 and inactivation of PAH1 indicating their control of the flux in the DAG/TAG pathway, the gateway to phospholipids synthesis [PMID 19150427, 22910056]. 

In the G3P pathway glycerone phosphate is reduced to sn-glycerol 3-phosphate which is catalyzed by the NAD-dependent glycerol-3-phosphate dehydrogenase encoded in yeast by GPD1 [PMID 1499720]. Glycerol-3-phosphate is then the substrate for the two enzymes expressing dual glycerol-3-phosphate O-acyltransferase/dihydroxyacetone phosphate acyltransferase activity, i.e. SCT1p and GPT2p [PMID 11544256] which results in the formation of an lyso-phosphatidate. In the DHAP branch the latter enzymes also catalyze the esterification of glycerone phosphate with a fatty acid forming a lyso-glycerone phosphate which is subsequently reduced by the 1-acyl dihydroxyacetone phosphate reductase encoded by AYR1 [PMID 10617610] yielding the corresponding lyso-phosphatidate. In the last step of the pathway lyso-phosphatidate undergoes another acylation which forms the key product for phospholipid biosynthesis, i.e. phosphatidate. Because of the central metabolic position of phosphatidate it is not unexpected that many of the lyso-phospholipid acyltransferases accept lyso-phosphatidate, e.g. 1-oleoyl-sn-glycerol 3-phosphate as substrate and re-esterify it to the corresponding phosphatidate molecular species, e.g. bisoleoyl phosphatidate with varying efficiency. Besides the triacylglycerol lipases TGL4p [PMID 16135509, 16267052, 20332534] and TGL5p [PMID 16135509, 20016004] which also demonstrated oleoyl-CoA:lysophosphatidate acyltransferase (LPAT) activity the major LPATs in Saccharomyces cerevisiae are SLC1p [PMID 8408076, 1767529] and LOA1p [PMID 22090344] which have both a dual location at the endoplasmatic reticulum and lipid droplets in the yeast cell.
